Organism: Halorhodospira halochloris. Proteins placed by automatic annotation (unreviewed entries).

Sub-pathway: 7,8-dihydroneopterin triphosphate from GTP
Step 1 of 1: GTP cyclohydrolase I (EC 3.5.4.16). Genes: folE2 (HH1059_16900, A0A125T2Q3)
  GTP + H2O = 7,8-dihydroneopterin 3'-triphosphate + formate + H(+) [RHEA:17473]

Pathway: 7,8-dihydroneopterin triphosphate biosynthesis (cofactor biosynthesis) in Halorhodospira halochloris.
